Gemmobacter-aquarius (paromita98/RECONSTRUCTION-OF-GENOME-SCALE-METABOLIC-MODEL): phosphopantothenate biosynthesis III (archaebacteria)
Organism: Paragemmobacter aquarius
3 reactions and 2 genes.

- Formaldehyde + 3-Methyl-2-oxobutanoate → 2-Dehydropantoate in the cytosol. 2-dehydropantoate formaldehyde-lyase (3-methyl-2-oxobutanoate-forming) (EC 2.1.2.11), encoded by NZ_CP028918_1_3364057_3363248.
- H2O + 5-10-Methylenetetrahydrofolate + 3-Methyl-2-oxobutanoate ⇌ Tetrahydrofolate + 2-Dehydropantoate in the cytosol. 5,10-Methylenetetrahydrofolate:3-methyl-2-oxobutanoate hydroxymethyltransferase (EC 2.1.2.11), encoded by NZ_CP028918_1_3364057_3363248.
- NADP + Pantoate ⇌ H+ + NADPH + 2-Dehydropantoate in the cytosol. (R)-Pantoate:NADP+ 2-oxidoreductase (EC 1.1.1.169), encoded by NZ_CP028918_1_2756576_2757550.